NSD2: predicted functional interactions
Reactome functional interaction network. Organism: Homo sapiens.

NSD2 has a predicted functional interaction (classifier score) with AURKA (0.88), FOXM1 (0.92), HDAC1 (0.94), MYBBP1A (0.90), NCAPG2 (0.90), NOP53 (0.89), PCNA (0.89), SIN3A (0.89), SIN3B (0.89), TAF12 (0.89).